# lipid metabolism > phospholipid synthesis > choline kinase;lipid metabolism

Organism: Chlamydomonas reinhardtii
Source: MapMan bin assignment (MapMan 3, JGI v5.5)

lipid metabolism > phospholipid synthesis > choline kinase;lipid metabolism > phospholipid synthesis (1):
CHLRE_06g291600v5

Parent bin: lipid metabolism > phospholipid synthesis
Child terms with annotated genes: lipid metabolism > phospholipid synthesis > choline kinase;lipid metabolism > phospholipid synthesis (1)
